FAD biosynthesis in Fischerella major NIES-592

Class: Cofactor biosynthesis. Proteins placed by automatic annotation (unreviewed entries).

Sub-pathway: FAD from FMN
Step 1 of 1: FAD synthase (EC 2.7.7.2); riboflavin kinase (EC 2.7.1.26). Genes: NIES592_20340 (A0A1U7GUV4)
  FMN + ATP + H(+) = FAD + diphosphate [RHEA:17237]
  riboflavin + ATP = FMN + ADP + H(+) [RHEA:14357]
